Organism: Homo sapiens

Components:
1. GNB3 (Guanine nucleotide-binding protein G(I)/G(S)/G(T) subunit beta-3, UniProt P16520)
2. GNGT1 (Guanine nucleotide-binding protein G(T) subunit gamma-T1, UniProt P63211)
3. GNA12 (Guanine nucleotide-binding protein subunit alpha-12, UniProt Q03113)

hu.MAP: huMAP3_07745.1
Evidence: machine learning method evidence used in automatic assertion (ECO:0008004)

Complex: Predicted complex GNA12-GNB3-GNGT1
Complex Portal accession: CPX-21258